L-proline degradation into L-glutamate in Hyphopichia burtonii NRRL Y-1933

Class: Amino-acid degradation. Proteins placed by automatic annotation (unreviewed entries).

Sub-pathway: L-glutamate from L-proline
Step 2 of 2: L-glutamate gamma-semialdehyde dehydrogenase (EC 1.2.1.88). Genes: HYPBUDRAFT_200745 (A0A1E4RL45)
  L-glutamate 5-semialdehyde + NAD(+) + H2O = L-glutamate + NADH + 2 H(+) [RHEA:30235]
